Nucleotide excision repair - Janthinobacterium aestuarii
KEGG pathway jae03420
Organism: Janthinobacterium aestuarii (Prokaryotes > Bacteria > Betaproteobacteria > Janthinobacterium)
Genes are placed on KEGG's reference pathway by orthology. The organism may not use every step.
Only part of this genome's gene assignments is listed here.
Class: Genetic Information Processing > Replication and repair

Nucleotide excision repair (NER) is a mechanism to recognize and repair bulky DNA damage caused by compounds, environmental carcinogens, and exposure to UV-light. In humans hereditary defects in the NER pathway are linked to at least three diseases: xeroderma pigmentosum (XP), Cockayne syndrome (CS), and trichothiodystrophy (TTD). The repair of damaged DNA involves at least 30 polypeptides within two different sub-pathways of NER known as transcription-coupled repair (TCR-NER) and global genome repair (GGR-NER). TCR refers to the expedited repair of lesions located in the actively transcribed strand of genes by RNA polymerase II (RNAP II). In GGR-NER the first step of damage recognition involves XPC-hHR23B complex together with XPE complex (in prokaryotes, uvrAB complex). The following steps of GGR-NER and TCR-NER are similar.

## Genes
  ligA (OPV09_13230): DNA ligase (NAD+) [K01972; EC 6.5.1.2]
  polA (OPV09_05430): DNA polymerase I [K02335; EC 2.7.7.7]
  uvrA (OPV09_00235): excinuclease ABC subunit A [K03701]
  uvrB (OPV09_21540): excinuclease ABC subunit B [K03702]
  uvrC (OPV09_20225): excinuclease ABC subunit C [K03703]
  mfd (OPV09_18445): transcription-repair coupling factor (superfamily II helicase) [K03723; EC 5.6.2.4]
